D-alanine biosynthesis in Labilithrix luteola

Class: Amino-acid biosynthesis. Proteins placed by automatic annotation (unreviewed entries).

Sub-pathway: D-alanine from L-alanine
Step 1 of 1: alanine racemase (EC 5.1.1.1). Genes: AKJ09_06421 (A0A0K1Q210)
  L-alanine = D-alanine [RHEA:20249]
